One subsystem of Gut microbiome atlas model msp_1841, a genome-scale metabolic model of unclassified Alistipes (metagenomic species pangenome msp_1841): 11 reactions.
The model file names no subsystems; reactions are grouped by the subsystem or pathway that their identifiers have in BiGG, VMH, KEGG or MetaCyc, so a group may be only a fragment of its pathway.

1. GTP 7,8-8,9-dihydrolase (pyrophosphate-forming), EC 3.5.4.25
   3 H2O + GTP -> PPi + Formate + H+ + 2,5-Diamino-6-(5'-phosphoribosylamino)-4-pyrimidineone  (cytosol)

2. 2,5-Diamino-6-hydroxy-4-(5-phosphoribosylamino)-pyrimidine, EC 3.5.4.26
   H2O + H+ + 2,5-Diamino-6-(5'-phosphoribosylamino)-4-pyrimidineone -> NH3 + 5-Amino-6--5-phosphoribosylaminouracil  (cytosol)

3. 5-amino-6-(5-phosphoribitylamino)uracil:NADP+ 1'-oxidoreductase, EC 1.1.1.193
   NADPH + H+ + 5-Amino-6--5-phosphoribosylaminouracil -> NADP + 5-Amino-6--5-phosphoribitylaminouracil  (cytosol)

4. pyrimidine phosphatase, EC 3.1.3.-
   H2O + 5-Amino-6--5-phosphoribitylaminouracil -> Phosphate + H+ + 4--1-D-Ribitylamino-5-aminouracil  (cytosol)

5. 6,7-Dimethyl-8-(1-D-ribityl)lumazine:6,7-dimethyl-8-(1-D-ribityl), EC 2.5.1.9
   4--1-D-Ribitylamino-5-aminouracil + 3-4-dihydroxy-2-butanone4-phosphate <-> 2 H2O + Phosphate + H+ + 6-7-Dimethyl-8--1-D-ribityllumazine  (cytosol)

6. 6,7-Dimethyl-8-(1-D-ribityl)lumazine:6,7-dimethyl-8-(1-D-ribityl), EC 2.5.1.9
   2 6-7-Dimethyl-8--1-D-ribityllumazine -> Riboflavin + 4--1-D-Ribitylamino-5-aminouracil  (cytosol)

7. ATP:riboflavin 5'-phosphotransferase, EC 2.7.1.26
   ATP + Riboflavin -> ADP + FMN  (cytosol)

8. FAD nucleotidohydrolase, EC 3.6.1.9, 3.6.1.18
   AMP + FMN -> H2O + FAD  (cytosol)

9. ATP:FMN adenylyltransferase, EC 2.7.7.2
   ATP + FMN -> PPi + FAD  (cytosol)

10. Riboflavin-5-phosphate phosphohydrolase (acid optimum), EC 3.1.3.2
   H2O + FMN -> Phosphate + H+ + Riboflavin  (cytosol)

11. 3,4-Dihydroxy-2-butanone 4-phosphate synthase, EC 4.1.99.12
   D-Ribulose5-phosphate -> Formate + H+ + 3-4-dihydroxy-2-butanone4-phosphate  (cytosol)

Subsystem: Riboflavin metabolism